Ubiquinone biosynthesis in Macleaya cordata

Class: Cofactor biosynthesis. Proteins placed by automatic annotation (unreviewed entries).

Member: 2-methoxy-6-polyprenyl-1,4-benzoquinol methylase (EC 2.1.1.201). Genes: COQ5 (BVC80_1797g2, A0A200PSY5)
  a 2-methoxy-6-(all-trans-polyprenyl)benzene-1,4-diol + S-adenosyl-L-methionine = a 5-methoxy-2-methyl-3-(all-trans-polyprenyl)benzene-1,4-diol + S-adenosyl-L-homocysteine + H(+) [RHEA:28286]
Member: 3-demethylubiquinol 3-O-methyltransferase (EC 2.1.1.64); polyprenyldihydroxybenzoate methyltransferase (EC 2.1.1.114). Genes: COQ3 (BVC80_505g4, A0A200PTC5)
  a 3-demethylubiquinol + S-adenosyl-L-methionine = a ubiquinol + S-adenosyl-L-homocysteine + H(+) [RHEA:44380]
  a 3-demethylubiquinone + S-adenosyl-L-methionine = a ubiquinone + S-adenosyl-L-homocysteine [RHEA:81215]
  a 3,4-dihydroxy-5-(all-trans-polyprenyl)benzoate + S-adenosyl-L-methionine = a 4-hydroxy-3-methoxy-5-(all-trans-polyprenyl)benzoate + S-adenosyl-L-homocysteine + H(+) [RHEA:44452]
Member: 4-hydroxybenzoate polyprenyltransferase (EC 2.5.1.39). Genes: BVC80_9081g14 (A0A200PRN3)
  an all-trans-polyprenyl diphosphate + 4-hydroxybenzoate = a 4-hydroxy-3-(all-trans-polyprenyl)benzoate + diphosphate [RHEA:44504]
Member: 4-hydroxy-3-methoxy-5-polyprenylbenzoate decarboxylase (EC 4.1.1.130). Genes: BVC80_1787g101 (A0A200QUA7)
  a 4-hydroxy-3-methoxy-5-(all-trans-polyprenyl)benzoate + H(+) = a 2-methoxy-6-(all-trans-polyprenyl)phenol + CO2 [RHEA:81179]
Member: 4-hydroxy-3-polyprenylbenzoate 5-hydroxylase (EC 1.14.15.45); 2-methoxy-6-polyprenylphenol 4-hydroxylase (EC 1.14.15.46). Genes: COQ6 (BVC80_8663g12, A0A200R065)
  a 4-hydroxy-3-(all-trans-polyprenyl)benzoate + 2 reduced [2Fe-2S]-[ferredoxin] + O2 + 2 H(+) = a 3,4-dihydroxy-5-(all-trans-polyprenyl)benzoate + 2 oxidized [2Fe-2S]-[ferredoxin] + H2O [RHEA:81195]
  a 2-methoxy-6-(all-trans-polyprenyl)phenol + 2 reduced [2Fe-2S]-[ferredoxin] + O2 + 2 H(+) = a 2-methoxy-6-(all-trans-polyprenyl)benzene-1,4-diol + 2 oxidized [2Fe-2S]-[ferredoxin] + H2O [RHEA:81183]
Other members. Genes: BVC80_1403g11 (A0A200Q1A7)
